Organism: Zea mays
Source: MapMan bin assignment (MapMan store resource 537)

CCT chaperonin complex (14):
LOC100285961, LOC103654524, LOC103654781, LOC100283716, LOC100272988, LOC100272316, LOC100272855, LOC100193477, LOC100191320, LOC100191456, LOC103634709, LOC100381530, LOC100382493, LOC100282671

Prefoldin co-chaperone complex (10):
LOC100282212, LOC100282285, LOC100282755, LOC100282989, LOC100283660, LOC100284633, LOC103626045, Zm00001d007490, Zm00001d009796, Zm00001d052826

Post-CCT pathway (6):
LOC100193227 LOC100273796 LOC100273974 LOC100281977 LOC100282799 LOC103627298

MapMan bin: Cytoskeleton organisation > actin and tubulin folding
Identifier: 20.3
Parent bin: Cytoskeleton organisation
Child terms with annotated genes: Cytoskeleton organisation > actin and tubulin folding > CCT chaperonin folding complex (14); Cytoskeleton organisation > actin and tubulin folding > Prefoldin co-chaperone complex (10); Cytoskeleton organisation > actin and tubulin folding > post-CCT Tubulin folding pathway (6)
